Organism: Leucobacter denitrificans. Proteins placed by automatic annotation (unreviewed entries).

Sub-pathway: succinyl-CoA from 2-oxoglutarate (dehydrogenase route)
Step 1 of 1: dihydrolipoyllysine-residue succinyltransferase (EC 2.3.1.61); oxoglutarate dehydrogenase (succinyl-transferring) (EC 1.2.4.2). Genes: H9L06_03895 (A0A7G9S6J7)
  N(6)-[(R)-dihydrolipoyl]-L-lysyl-[protein] + succinyl-CoA = N(6)-[(R)-S(8)-succinyldihydrolipoyl]-L-lysyl-[protein] + CoA [RHEA:15213]
  N(6)-[(R)-lipoyl]-L-lysyl-[protein] + 2-oxoglutarate + H(+) = N(6)-[(R)-S(8)-succinyldihydrolipoyl]-L-lysyl-[protein] + CO2 [RHEA:12188]

Sub-pathway: succinate from succinyl-CoA (ligase route)
Step 1 of 1: succinate--CoA ligase (ADP-forming) (EC 6.2.1.5); succinate--CoA ligase (GDP-forming) (EC 6.2.1.4). Genes: sucD (H9L06_03950, A0A7G9S6K5), sucC (H9L06_03955, A0A7G9S6K6)
  succinate + ATP + CoA = succinyl-CoA + ADP + phosphate [RHEA:17661]
  GTP + succinate + CoA = succinyl-CoA + GDP + phosphate [RHEA:22120]

Sub-pathway: fumarate from succinate (eukaryal route)
Step 1 of 1: succinate dehydrogenase (EC 1.3.5.1). Genes: H9L06_09045 (A0A7G9S3H5)
  a quinone + succinate = fumarate + a quinol [RHEA:40523]

Sub-pathway: (S)-malate from fumarate
Step 1 of 1: fumarate hydratase (EC 4.2.1.2). Genes: fumC (H9L06_04660, A0A7G9S6X8)
  (S)-malate = fumarate + H2O [RHEA:12460]

Sub-pathway: oxaloacetate from (S)-malate (quinone route)
Step 1 of 1: malate dehydrogenase (quinone) (EC 1.1.5.4). Genes: mqo (H9L06_10320, A0A7G9S440)
  (S)-malate + a quinone = a quinol + oxaloacetate [RHEA:46012]

Sub-pathway: isocitrate from oxaloacetate
Step 1 of 2: citrate synthase (unknown stereospecificity) (EC 2.3.3.16); citrate (Si)-synthase (EC 2.3.3.1). Genes: H9L06_07975 (A0A7G9S2Z6), H9L06_00270 (A0A7G9S4V1)
  oxaloacetate + acetyl-CoA + H2O = citrate + CoA + H(+) [RHEA:16845]
Step 2 of 2: aconitate hydratase (EC 4.2.1.3). Genes: acnA (H9L06_02015, A0A7G9S5P0)
  citrate = D-threo-isocitrate [RHEA:10336]

Not placed at a step:
Other members. Genes: H9L06_06445 (A0A7G9S289)

Pathway: tricarboxylic acid cycle (carbohydrate metabolism) in Leucobacter denitrificans.
